Glycolysis / Gluconeogenesis in Hespellia stercorisuis DSM 15480
Subsystem of EMBL GEMs Hespellia stercorisuis DSM 15480, a genome-scale metabolic model of Hespellia stercorisuis DSM 15480. It holds 19 reactions and 36 genes.
The model file names no subsystems; reactions are grouped by the subsystem or pathway that their identifiers have in BiGG, VMH, KEGG or MetaCyc, so a group may be only a fragment of its pathway.

1. Enolase, EC 4.2.1.11
   D-Glycerate 2-phosphate <=> H2O + Phosphoenolpyruvate  (cytosol)
   Genes: WP_073104139.1 or WP_073106683.1

2. Pyruvate kinase, EC 2.7.1.40
   ADP + H+ + Phosphoenolpyruvate => ATP + Pyruvate  (cytosol)
   Genes: WP_073109157.1

3. Glucose 6 phosphate isomerase, EC 5.3.1.9
   Beta D glucose 6 phosphate <=> D-Fructose 6-phosphate  (cytosol)
   Genes: WP_073111708.1

4. Phosphofructokinase, EC 2.7.1.11
   ATP + D-Fructose 6-phosphate => ADP + D-Fructose 1,6-bisphosphate + H+  (cytosol)
   Genes: WP_073110773.1 or WP_073110849.1

5. Fructose-bisphosphate aldolase, EC 4.1.2.13
   D-Fructose 1,6-bisphosphate <=> Dihydroxyacetone phosphate + Glyceraldehyde 3-phosphate  (cytosol)
   Genes: WP_073104639.1 or WP_073109270.1 or WP_084533889.1

6. Triose-phosphate isomerase, EC 5.3.1.1
   Dihydroxyacetone phosphate <=> Glyceraldehyde 3-phosphate  (cytosol)
   Genes: WP_073109149.1 or WP_073109365.1

7. Glyceraldehyde-3-phosphate dehydrogenase, EC 1.2.1.59
   Glyceraldehyde 3-phosphate + NAD+ + Phosphate <=> 3-Phospho-D-glyceroyl phosphate + H+ + NADH  (cytosol)
   Genes: WP_073105700.1 or WP_073109143.1

8. Phosphoglycerate kinase, EC 2.7.2.3
   3-Phospho-D-glycerate + ATP <=> 3-Phospho-D-glyceroyl phosphate + ADP  (cytosol)
   Genes: WP_073109146.1 or WP_073109365.1

9. Fructose-bisphosphatase, EC 3.1.3.11
   D-Fructose 1,6-bisphosphate + H2O => D-Fructose 6-phosphate + Phosphate  (cytosol)
   Genes: WP_073111748.1

10. Glucose-6-phosphate isomerase, EC 5.3.1.9
   D-Glucose 6-phosphate <=> D-Fructose 6-phosphate  (cytosol)
   Genes: WP_073111708.1

11. Glycine-cleavage complex, EC 1.8.1.4
   NAD+ + Dihydrolipolprotein => H+ + NADH + Lipoylprotein  (cytosol)
   Genes: WP_073104868.1 or WP_073107857.1 or (WP_073103756.1 and WP_073107850.1 and WP_073107875.1 and WP_073107881.1) or (WP_073107844.1 and WP_073107850.1 and WP_073107875.1 and WP_073107881.1)

12. Phosphoglycerate mutase, EC 5.4.2.12
   D-Glycerate 2-phosphate <=> 3-Phospho-D-glycerate  (cytosol)
   Genes: WP_073104681.1 or WP_073107033.1 or WP_073109151.1

13. Glucose-6-phosphate phosphatase, EC 3.1.3.9
   D-Glucose 6-phosphate + H2O => D-Glucose + Phosphate  (cytosol)
   Genes: WP_073109359.1 or WP_073113254.1

14. Hexokinase (D-glucose:ATP), EC 2.7.1.2
   ATP + D-Glucose => ADP + D-Glucose 6-phosphate + H+  (cytosol)
   Genes: WP_073105742.1 or WP_073110935.1

15. 1,4-alpha-glucan branching enzyme (glycogen -> bglycogen), EC 2.4.1.18
   Glycogen => Branching glycogen  (cytosol)
   Genes: WP_084533906.1

16. Glycogen phosphorylase, EC 2.4.1.1
   Branching glycogen + Phosphate => D-Glucose 1-phosphate  (cytosol)
   Genes: WP_073109495.1 or WP_073112810.1

17. Glucose-1-phosphate adenylyltransferase, EC 2.7.7.27
   ATP + D-Glucose 1-phosphate + H+ => ADPglucose + Diphosphate  (cytosol)
   Genes: WP_073104577.1 or WP_073104578.1

18. Glycogen synthase (ADPGlc), EC 2.4.1.21
   ADPglucose => ADP + Glycogen + H+  (cytosol)
   Genes: WP_073103610.1 or WP_073112297.1

19. Glycogen phosphorylase
   Glycogen + Phosphate => D-Glucose 1-phosphate  (cytosol)
   Genes: WP_073109495.1 or WP_073112810.1 or WP_084533906.1